Organism: Mus musculus (translated from human by orthology)
Evidence: text mining, prediction, high-throughput screens or automatic expansion of pathway diagrams; not curated as such by hand

Text-mined or predicted regulation:
- Transcription factors without a cited paper, each regulates transcription of [this gene product]: Cebpa, Ctcf, Egr1, Esr1, Ets1, Fos, Foxa1, Foxp1, Gata2, Gata3, Mitf, Sox2, Stat1, Tfap2c, Vdr [PAZAR, DoRothEA confidence D]; Clock, E2f7, Foxp2, Mbd2 [ReMap, DoRothEA confidence D]; Hnf4a [JASPAR, PAZAR, DoRothEA confidence C]; Runx1 [ARACNe-GTEx, PAZAR, DoRothEA confidence D]

Target: Fam20c
Identifier: Q5MJS3
Protein name: Extracellular serine/threonine protein kinase FAM20C